Protein biosynthesis > translation initiation > Pre-Initiation Complex (PIC) module > eIF1 PIC assembly factor activity > assembly factor (eIF1A)
Davidia involucrata, MapMan bin assignment (PLAZA 5.0)

Identifier: 17.4.1.1.2
Parent bin: Protein biosynthesis > translation initiation > Pre-Initiation Complex (PIC) module > eIF1 PIC assembly factor activity

Genes assigned to this bin (2):
- Dinv06444
- Dinv22226
